One subsystem of Gut microbiome atlas model msp_1120, a genome-scale metabolic model of unclassified Roseburia (metagenomic species pangenome msp_1120): 4 reactions.
The model file names no subsystems; reactions are grouped by the subsystem or pathway that their identifiers have in BiGG, VMH, KEGG or MetaCyc, so a group may be only a fragment of its pathway.

reaction | equation | compartment | EC | gene rule | PMID
Taurocholate amidohydrolase | H2O + Taurocholate <=> Taurine + Cholate | cytosol | 3.5.1.24 | - | -
chenodeoxycholoyltaurine amidohydrolase | H2O + Taurochenodeoxycholate <=> Taurine + Chenodiol | cytosol | 3.5.1.24, 3.5.1.74 | - | -
Glycochenodeoxycholate amidohydrolase | H2O + Glycochenodeoxycholate <=> Glycine + Chenodiol | cytosol | 3.5.1.24 | - | -
Glycocholate amidohydrolase | H2O + Glycocholate <=> Glycine + Cholate | cytosol | 3.5.1.24 | - | -

Subsystem: Primary bile acid biosynthesis